A KEGG organism pathway
Organism: Alloalcanivorax dieselolei (Prokaryotes > Bacteria > other Gammaproteobacteria > Alloalcanivorax)
The steps and any description are KEGG's general ones. This genome's genes are matched to them by orthology.

[Reaction sequence 1]
Step 1: Phosphatidate => CDP-diacylglycerol. CTP + Phosphatidate <=> Diphosphate + CDP-diacylglycerol (R01799, EC 2.7.7.41). Catalysed by phosphatidate cytidylyltransferase: cdsA (B5T_01926).
Step 2: CDP-diacylglycerol => Phosphatidylserine. CDP-diacylglycerol + L-Serine <=> CMP + Phosphatidylserine (R01800, EC 2.7.8.8). Catalysed by CDP-diacylglycerol---serine O-phosphatidyltransferase: pssA (B5T_03693).
Step 3: Phosphatidylserine => Phosphatidylethanolamine. Phosphatidylserine <=> Phosphatidylethanolamine + CO2 (R02055, EC 4.1.1.65). Catalysed by phosphatidylserine decarboxylase: psd (B5T_00764).

[Further reactions]
  Phosphatidylcholine => 1-Acyl-sn-glycero-3-phosphocholine. Phosphatidylcholine + H2O <=> 1-Acyl-sn-glycero-3-phosphocholine + Fatty acid (R01315, EC 3.1.1.4). Catalysed by phospholipase A1/A2: pldA (B5T_00921); TAG lipase / steryl ester hydrolase / phospholipase A2 / LPA acyltransferase: B5T_02921.
  Phosphatidylcholine => 2-Acyl-sn-glycero-3-phosphocholine. Phosphatidylcholine + H2O <=> 2-Acyl-sn-glycero-3-phosphocholine + Fatty acid (R01316, EC 3.1.1.32). Catalysed by phospholipase A1/A2: pldA.
  sn-Glycero-3-phosphocholine => sn-Glycerol 3-phosphate + Choline. sn-Glycero-3-phosphocholine + H2O <=> Choline + sn-Glycerol 3-phosphate (R01030, EC 3.1.4.46). Catalysed by glycerophosphoryl diester phosphodiesterase: B5T_01850, B5T_03764.
  sn-Glycerol 3-phosphate <=> Glycerone phosphate. sn-Glycerol 3-phosphate + NAD+ <=> Glycerone phosphate + NADH + H+ (R00842, EC 1.1.1.94). Catalysed by glycerol-3-phosphate dehydrogenase (NAD(P)+): gpsA (B5T_02667).
  1-Acyl-sn-glycerol 3-phosphate => Phosphatidate. Phosphatidate + CoA <=> 1-Acyl-sn-glycerol 3-phosphate + Acyl-CoA (R02241, EC 2.3.1.51). Catalysed by 1-acyl-sn-glycerol-3-phosphate acyltransferase: plsC (B5T_00006); TAG lipase / steryl ester hydrolase / phospholipase A2 / LPA acyltransferase: B5T_02921.
  sn-Glycerol 3-phosphate <=> Glycerone phosphate. sn-Glycerol 3-phosphate + NADP+ <=> Glycerone phosphate + NADPH + H+ (R00844, EC 1.1.1.94). Catalysed by glycerol-3-phosphate dehydrogenase (NAD(P)+): gpsA.
  sn-Glycerol 3-phosphate <=> Glycerone phosphate. sn-Glycerol 3-phosphate + FAD <=> Glycerone phosphate + FADH2 (R00848, EC 1.1.5.3). Catalysed by glycerol-3-phosphate dehydrogenase: glpD (B5T_02339).
  sn-Glycerol 3-phosphate => 1-Acyl-sn-glycerol 3-phosphate. sn-Glycerol 3-phosphate + Acyl-CoA <=> 1-Acyl-sn-glycerol 3-phosphate + CoA (R00851, EC 2.3.1.15). Catalysed by glycerol-3-phosphate O-acyltransferase: plsB (B5T_01911).
  sn-Glycerol 3-phosphate => 1-Acyl-sn-glycerol 3-phosphate. Acyl phosphate + sn-Glycerol 3-phosphate <=> 1-Acyl-sn-glycerol 3-phosphate + Orthophosphate (R12241, EC 2.3.1.275). Catalysed by acyl phosphate:glycerol-3-phosphate acyltransferase: B5T_00966.
  Phosphatidylserine => 2-Acyl-sn-glycero-3-phosphoserine. Phosphatidylserine + H2O <=> 2-Acyl-sn-glycero-3-phosphoserine + Fatty acid (R04034, EC 3.1.1.32). Catalysed by phospholipase A1/A2: pldA.
  Phosphatidylethanolamine => 1-Acyl-sn-glycero-3-phosphoethanolamine. Phosphatidylethanolamine + H2O <=> 1-Acyl-sn-glycero-3-phosphoethanolamine + Fatty acid (R02053, EC 3.1.1.4). Catalysed by phospholipase A1/A2: pldA; TAG lipase / steryl ester hydrolase / phospholipase A2 / LPA acyltransferase: B5T_02921.
  sn-Glycero-3-phosphoethanolamine => Ethanolamine + sn-Glycerol 3-phosphate. sn-Glycero-3-phosphoethanolamine + H2O <=> Ethanolamine + sn-Glycerol 3-phosphate (R01470, EC 3.1.4.46). Catalysed by glycerophosphoryl diester phosphodiesterase: B5T_01850, B5T_03764.
  Phosphatidylethanolamine => 2-Acyl-sn-glycero-3-phosphoethanolamine. Phosphatidylethanolamine + H2O <=> 2-Acyl-sn-glycero-3-phosphoethanolamine + Fatty acid (R02054, EC 3.1.1.32). Catalysed by phospholipase A1/A2: pldA.
  CDP-diacylglycerol => Phosphatidylglycerophosphate. CDP-diacylglycerol + sn-Glycerol 3-phosphate <=> CMP + Phosphatidylglycerophosphate (R01801, EC 2.7.8.5). Catalysed by CDP-diacylglycerol---glycerol-3-phosphate 3-phosphatidyltransferase: pgsA (B5T_02034).
  Phosphatidylglycerophosphate => Phosphatidylglycerol. Phosphatidylglycerophosphate + H2O <=> Phosphatidylglycerol + Orthophosphate (R02029, EC 3.1.3.27). Catalysed by phosphatidylglycerophosphatase A: B5T_00865.
  Phosphatidylglycerol => Cardiolipin. 2 Phosphatidylglycerol <=> Cardiolipin + Glycerol (R07390, EC 2.7.8.-). Catalysed by cardiolipin synthase A/B: cls (B5T_03143).
  Phosphatidylglycerol => Cardiolipin. Phosphatidylglycerol + Phosphatidylethanolamine <=> Cardiolipin + Ethanolamine (R11062, EC 2.7.8.-). Catalysed by cardiolipin synthase C: B5T_00397, B5T_04397.

Name of this pathway: Glycerophospholipid metabolism - Alloalcanivorax dieselolei
KEGG pathway adi00564
Class: Metabolism > Lipid metabolism

[Modules complete in this genome]
  Phosphatidylethanolamine (PE) biosynthesis, PA => PS => PE (M00093)
